One subsystem of EMBL GEMs Nitrosomonas europaea ATCC 19718, a genome-scale metabolic model of Nitrosomonas europaea ATCC 19718: 11 reactions and 12 genes.
The model file names no subsystems; reactions are grouped by the subsystem or pathway that their identifiers have in BiGG, VMH, KEGG or MetaCyc, so a group may be only a fragment of its pathway.

reaction | equation | compartment | EC | gene rule | PMID
Allantoate amidinohydrolase  reversible | Allantoate + H2O ⇌ (-)-Ureidoglycolate + Urea | cytosol | 3.5.3.4 | - | -
Phosphoribosylpyrophosphate synthetase | ATP + Alpha-D-Ribose 5-phosphate ⇌ AMP + H+ + 5-Phospho-alpha-D-ribose 1-diphosphate | cytosol | 2.7.6.1 | ACW2AQ_RS09360 [WP_011112368_1] | -
ATP phosphoribosyltransferase | ATP + 5-Phospho-alpha-D-ribose 1-diphosphate → Diphosphate + 1-(5-Phosphoribosyl)-ATP | cytosol | 2.4.2.17 | hisG [WP_011111482_1] | -
Phosphoribosyl-ATP pyrophosphatase | H2O + 1-(5-Phosphoribosyl)-ATP → H+ + Diphosphate + 1-(5-Phosphoribosyl)-AMP | cytosol | 3.6.1.31 | ACW2AQ_RS03270 [WP_011111264_1] | -
Phosphoribosyl-AMP cyclohydrolase | H2O + 1-(5-Phosphoribosyl)-AMP → 1-(5-Phosphoribosyl)-5-[(5-phosphoribosylamino)methylideneamino]imidazole-4-carboxamide | cytosol | 3.5.4.19 | hisI [WP_011111265_1] | -
1-(5-phosphoribosyl)-5-[(5-phosphoribosylamino)methylideneamino)imidazole-4-carboxamide isomerase | 1-(5-Phosphoribosyl)-5-[(5-phosphoribosylamino)methylideneamino]imidazole-4-carboxamide ⇌ 5-[(5-phospho-1-deoxyribulos-1-ylamino)methylideneamino]-1-(5-phosphoribosyl)imidazole-4-carboxamide | cytosol | 5.3.1.16 | hisA [WP_011111267_1] | -
Imidazole-glycerol-3-phosphate synthase | L-Glutamine + 5-[(5-phospho-1-deoxyribulos-1-ylamino)methylideneamino]-1-(5-phosphoribosyl)imidazole-4-carboxamide → 5-Amino-1-(5-Phospho-D-ribosyl)imidazole-4-carboxamide + D-erythro-1-(Imidazol-4-yl)glycerol 3-phosphate + L-Glutamate + H+ | cytosol | 4.1.3.- | hisF [WP_011111266_1] and hisH [WP_011111268_1] | -
Imidazoleglycerol-phosphate dehydratase | D-erythro-1-(Imidazol-4-yl)glycerol 3-phosphate → H2O + 3-(Imidazol-4-yl)-2-oxopropyl phosphate | cytosol | 4.2.1.19 | WP_011111269.1 | -
Histidinol-phosphate transaminase | L-Glutamate + 3-(Imidazol-4-yl)-2-oxopropyl phosphate → 2-Oxoglutarate + L-Histidinol phosphate | cytosol | 2.6.1.9 | hisC [WP_011111270_1] | -
Histidinol-phosphatase | H2O + L-Histidinol phosphate → L-Histidinol + Phosphate | cytosol | 3.1.3.15 | gmhB [WP_011111774_1] or WP_041357080.1 | -
Histidinol dehydrogenase | H2O + L-Histidinol + 2 NAD+ → 3 H+ + L-Histidine + 2 NADH | cytosol | 1.1.1.23 | hisD [WP_011111483_1] | -

Subsystem: Histidine metabolism